2-deoxy-D-ribose 1-phosphate degradation in Rhodnius neglectus

Class: Carbohydrate degradation. Proteins placed by automatic annotation (unreviewed entries).

Sub-pathway: D-glyceraldehyde 3-phosphate and acetaldehyde from 2-deoxy-alpha-D-ribose 1-phosphate
Step 2 of 2: deoxyribose-phosphate aldolase (EC 4.1.2.4). Genes: A0A0P4VM81
  2-deoxy-D-ribose 5-phosphate = D-glyceraldehyde 3-phosphate + acetaldehyde [RHEA:12821]
